(R)-pantothenate biosynthesis in gamma proteobacterium HTCC2207

Class: Cofactor biosynthesis. Proteins placed by automatic annotation (unreviewed entries).

Sub-pathway: (R)-pantoate from 3-methyl-2-oxobutanoate
Step 1 of 2: 3-methyl-2-oxobutanoate hydroxymethyltransferase (EC 2.1.2.11). Genes: panB (GB2207_06888, Q1YQK3)
  (6R)-5,10-methylene-5,6,7,8-tetrahydrofolate + 3-methyl-2-oxobutanoate + H2O = 2-dehydropantoate + (6S)-5,6,7,8-tetrahydrofolate [RHEA:11824]
Step 2 of 2: 2-dehydropantoate 2-reductase (EC 1.1.1.169). Genes: GB2207_11508 (Q1YSG5)
  (R)-pantoate + NADP(+) = 2-dehydropantoate + NADPH + H(+) [RHEA:16233]

Sub-pathway: beta-alanine from L-aspartate
Step 1 of 1: aspartate 1-decarboxylase (EC 4.1.1.11). Genes: panD (GB2207_05202, Q1YRP6)
  L-aspartate + H(+) = beta-alanine + CO2 [RHEA:19497]

Sub-pathway: (R)-pantothenate from (R)-pantoate and beta-alanine
Step 1 of 1: pantoate--beta-alanine ligase (AMP-forming) (EC 6.3.2.1). Genes: panC (GB2207_05197, Q1YRP7)
  (R)-pantoate + beta-alanine + ATP = (R)-pantothenate + AMP + diphosphate + H(+) [RHEA:10912]
